D-Alanine metabolism in Dehalobacter sp. DCA
Subsystem of Path2Models BMID000000142248, a genome-scale metabolic model of Dehalobacter sp. DCA. It holds 2 reactions and 3 genes.
The model assigns no subsystems; reactions are grouped by the KEGG pathway of their KEGG reaction, so a group may be only a fragment of its pathway. Arrows are two-way because the pipeline did not curate directions.

reaction | equation | compartment | EC | gene rule | PMID
D-alanine:D-alanine ligase (ADP-forming) | H(+) + D-alanyl-D-alanine + ADP + phosphate <=> 2 D-alanine zwitterion + ATP | intracellular | 6.3.2.4 | DHBDCA_p612 | -
alanine racemase | D-alanine zwitterion <=> L-alanine zwitterion | intracellular | 5.1.1.1 | DHBDCA_p1649 or DHBDCA_p2901 | -

Genes: DHBDCA_p612, DHBDCA_p1649, DHBDCA_p2901